Organism: Wuchereria bancrofti. Proteins placed by automatic annotation (unreviewed entries).

Other members. Genes: WBA_LOCUS5062 (A0A3P7DX94)

Pathway: 5-phospho-alpha-D-ribose 1-diphosphate biosynthesis (metabolic intermediate biosynthesis) in Wuchereria bancrofti.
